Organism: Asparagus officinalis
Source: MapMan bin assignment (PLAZA 5.0)

Genes assigned to this bin (1):
- evm.TU.AsparagusV1_04.1350.V1.1

MapMan bin: Protein modification > lipidation > glycophosphatidylinositol (GPI) anchor addition > GPI transamidase complex > component PIG-S
Identifier: 18.3.4.2.2
Parent bin: Protein modification > lipidation > glycophosphatidylinositol (GPI) anchor addition > GPI transamidase complex
